Pathway: beta-Lactam resistance - Sulfitobacter indolifex
KEGG pathway sinl01501
Organism: Sulfitobacter indolifex (Prokaryotes > Bacteria > Alphaproteobacteria > Sulfitobacter)
The steps and any description are KEGG's general ones. This genome's genes are matched to them by orthology.
Class: Human Diseases > Drug resistance: antimicrobial

The beta-lactam antibiotics are the most widely used group of antibiotics, which exert their effect by interfering with the structural crosslinking of peptidoglycans in bacterial cell walls. Over the past decades, a rapid increase in the number of beta-lactam-resistant clinical isolates is observed. Bacterial resistance to beta-lactam antibiotics can be achieved by any of the following strategies: producing inactivating enzymes called beta-lactamases, altering the beta-lactam targets of penicillin-binding proteins (PBPs), reducing transport of beta-lactams into the periplasmic space via changes in porins, and using the mechanisms for exclusion of beta-lactams by way of efflux pumps. Resistance may result from intrinsic properties of organisms, through gene mutations, and through plasmid- and transposon-specified genes.

## Interactions and regulation (reference wiring, genes placed by orthology)
* Key: -> activation, -| inhibition, => induced expression, =| repressed expression, --- binding, -+- dissociation, ..> indirect effect, -/- lost interaction, ... state change.
* opmA -> beta-Lactam antibiotics
* beta-Lactam antibiotics -| mrcA; mrdA; ftsI; the complex of bepE/mdtC_2 + mdtA_2/mdtA_3 + bepC_1/bepC_2/bepC_3
* beta-Lactam antibiotics -> mppA group (mppA, oppB, oppC_4, oppD_5, oppF_6) (indirect effect)
* mppA group -> nagZ (indirect effect)

## Genes
* opmA (DSM14862_00399): Porin [K08720]
* nagZ (DSM14862_01663): Beta-hexosaminidase [K01207; EC 3.2.1.52]
* mppA (DSM14862_03947): Periplasmic murein peptide-binding protein [K15580]
* oppB (DSM14862_03948): Oligopeptide transport system permease protein OppB [K15581]
* oppC_4 (DSM14862_03949): Oligopeptide transport system permease protein OppC [K15582]
* oppD_5 (DSM14862_03950): Oligopeptide transport ATP-binding protein OppD [K15583]
* oppF_6 (DSM14862_03951): Oligopeptide transport ATP-binding protein OppF [K10823]
* mdtA_2 (DSM14862_02592): Multidrug resistance protein MdtA [K03585]
* mdtA_3 (DSM14862_03923): Multidrug resistance protein MdtA [K03585]
* bepE (DSM14862_02591): Efflux pump membrane transporter BepE [K18138]
* mdtC_2 (DSM14862_03924): Multidrug resistance protein MdtC [K18138]
* bepC_1 (DSM14862_00866): Outer membrane efflux protein BepC [K12340]
* bepC_2 (DSM14862_03389): Outer membrane efflux protein BepC [K12340]
* bepC_3 (DSM14862_03718): Outer membrane efflux protein BepC [K12340]
* mrcA (DSM14862_01246): Penicillin-binding protein 1A [K05366; EC 2.4.99.28, 3.4.16.4]
* mrdA (DSM14862_02898): Peptidoglycan D,D-transpeptidase MrdA [K05515; EC 3.4.16.4]
* ftsI (DSM14862_01091): putative peptidoglycan D,D-transpeptidase FtsI [K03587; EC 3.4.16.4]
